One subsystem of EMBL GEMs Streptomyces nodosus ATCC 14899, a genome-scale metabolic model of Streptomyces nodosus ATCC 14899: 104 reactions and 114 genes.
The model file names no subsystems; reactions are grouped by the subsystem or pathway that their identifiers have in BiGG, VMH, KEGG or MetaCyc, so a group may be only a fragment of its pathway.

1. 2  hydroxymethyl phenol transport inout via proton symport
   H+ [extracellular space] + 2 Hydroxymethyl phenol [extracellular space] <=> H+ [cytosol] + 2 Hydroxymethyl phenol [cytosol]

2. 2 Phosphoglycolate transport inout via proton symport
   H+ [extracellular space] + 2-Phosphoglycolate [extracellular space] <=> 2-Phosphoglycolate [cytosol] + H+ [cytosol]

3. 3  AMP transport inout via proton symport
   3'-AMP [extracellular space] + H+ [extracellular space] <=> H+ [cytosol] + 3'-AMP [cytosol]

4. 3  CMP transport in via proton symport
   3'-cmp [extracellular space] + H+ [extracellular space] <=> H+ [cytosol] + 3'-cmp [cytosol]

5. Guanosine 3  phsophate transport inout via proton symport
   3'-GMP [extracellular space] + H+ [extracellular space] <=> H+ [cytosol] + 3'-GMP [cytosol]

6. 3  UMP transport in via proton symport
   3'-UMP [extracellular space] + H+ [extracellular space] <=> H+ [cytosol] + 3'-UMP [cytosol]

7. 4-hydroxy-L-threonine transport
   4-Hydroxy-L-threonine [extracellular space] <=> 4-Hydroxy-L-threonine [periplasm]
   Genes: CP978_RS12485

8. L arabinitol transport via passive diffusion
   L Arabinitol [extracellular space] <=> L Arabinitol [cytosol]

9. N-Acetyl-D-glucosamine transport via PEP:Pyr PTS
   Phosphoenolpyruvate [cytosol] + N-Acetyl-D-glucosamine [extracellular space] => N-Acetyl-D-glucosamine 6-phosphate [cytosol] + Pyruvate [cytosol]
   Genes: ptsP and CP978_RS13440 and CP978_RS25265

10. ACYSBMNt
   Acetyl-cystine-bimane [cytosol] <=> Acetyl-cystine-bimane [extracellular space]

11. Adenosine transport in via proton symport
   Adenosine [extracellular space] + H+ [extracellular space] => Adenosine [cytosol] + H+ [cytosol]
   Genes: CP978_RS00885

12. L-arabinose transport via ABC system, EC 3.6.3.17
   ATP [cytosol] + H2O [cytosol] + L-Arabinose [extracellular space] => ADP [cytosol] + L-Arabinose [cytosol] + H+ [cytosol] + Phosphate [cytosol]
   Genes: CP978_RS13045 and CP978_RS28720 and CP978_RS28045

13. L-arabinose transport via proton symport
   L-Arabinose [extracellular space] + H+ [extracellular space] <=> L-Arabinose [cytosol] + H+ [cytosol]
   Genes: CP978_RS00980

14. Arbutin transport via PEPPyr PTS
   Phosphoenolpyruvate [cytosol] + Arbutin [extracellular space] => Arbutin 6-phosphate [cytosol] + Pyruvate [cytosol]
   Genes: CP978_RS06585 and ptsP and CP978_RS25265

15. L asparagine reversible transport via proton symport
   L-Asparagine [extracellular space] + H+ [extracellular space] <=> L-Asparagine [cytosol] + H+ [cytosol]
   Genes: CP978_RS31870

16. Beta Alanine transport in via proton symport
   Beta-Alanine [extracellular space] + H+ [extracellular space] => Beta-Alanine [cytosol] + H+ [cytosol]
   Genes: CP978_RS02965

17. BMNt
   Bimane [cytosol] <=> Bimane [extracellular space]

18. Butanesulfonate transport via ABC system
   ATP [cytosol] + H2O [cytosol] + Butanesulfonate [extracellular space] => ADP [cytosol] + H+ [cytosol] + Phosphate [cytosol] + Butanesulfonate [cytosol]

19. Calcium efflux  via ABC system, EC 3.6.3, 3.6.3.8
   ATP [cytosol] + Calcium [cytosol] + H2O [cytosol] => ADP [cytosol] + H+ [cytosol] + Phosphate [cytosol] + Calcium [extracellular space]
   Genes: CP978_RS15515

20. Calcium transport inout via proton antiporter
   Calcium [cytosol] + H+ [extracellular space] <=> H+ [cytosol] + Calcium [extracellular space]
   Genes: WP_043448324.1

21. Oligo-cellulose (6) transport via ABC system
   ATP [cytosol] + H2O [cytosol] + Cellulose (n=6 repeating units) [extracellular space] => ADP [cytosol] + H+ [cytosol] + Phosphate [cytosol] + Cellulose (n=6 repeating units) [cytosol]
   Genes: CP978_RS30040 and CP978_RS30045 and CP978_RS30050 and CP978_RS30055 and CP978_RS30035

22. Oligo-cellulose transport via ABC system
   ATP [cytosol] + H2O [cytosol] + Cellulose (n=4 repeating units) [extracellular space] => ADP [cytosol] + H+ [cytosol] + Phosphate [cytosol] + Cellulose (n=4 repeating units) [cytosol]
   Genes: CP978_RS30040 and CP978_RS30045 and CP978_RS30050 and CP978_RS30055 and CP978_RS30035

23. Cellobiose transport via ATP transporter
   ATP [cytosol] + H2O [cytosol] + Cellobiose [extracellular space] => ADP [cytosol] + H+ [cytosol] + Phosphate [cytosol] + Cellobiose [cytosol]
   Genes: CP978_RS30040 and CP978_RS30045 and CP978_RS30050 and CP978_RS30055 and CP978_RS30035

24. Choline transport via ABC system
   ATP [cytosol] + H2O [cytosol] + Choline [extracellular space] => ADP [cytosol] + Choline [cytosol] + H+ [cytosol] + Phosphate [cytosol]
   Genes: CP978_RS04535 and CP978_RS26255 and CP978_RS26265 and CP978_RS26290

25. Cobalt (Co+2) transport via diffusion (extracellular to cytoplasm)
   Co2+ [cytosol] <=> Co2+ [extracellular space]
   Genes: CP978_RS22155

26. L-carnitine transport via ABC system
   ATP [cytosol] + H2O [cytosol] + L-Carnitine [extracellular space] => ADP [cytosol] + L-Carnitine [cytosol] + H+ [cytosol] + Phosphate [cytosol]
   Genes: CP978_RS04535 and CP978_RS26255 and CP978_RS26265 and CP978_RS26290

27. Cytosine transport in via proton symport
   Cytosine [extracellular space] + H+ [extracellular space] => Cytosine [cytosol] + H+ [cytosol]
   Genes: CP978_RS00885 or CP978_RS28190

28. Dipeptide transport via ABC system  cgly
   ATP [cytosol] + H2O [cytosol] + Cys-Gly [extracellular space] => ADP [cytosol] + Cys-Gly [cytosol] + H+ [cytosol] + Phosphate [cytosol]
   Genes: WP_043443566.1 and CP978_RS21980 and WP_043447459.1 and WP_052454638.1

29. 1-deoxy-d-xyluose transport
   1-deoxy-D-xylulose [extracellular space] <=> 1-deoxy-D-xylulose [periplasm]
   Genes: CP978_RS12485

30. Ethanesulfonate transport via ABC system
   ATP [cytosol] + H2O [cytosol] + Ethanesulfonate [extracellular space] => ADP [cytosol] + H+ [cytosol] + Phosphate [cytosol] + Ethanesulfonate [cytosol]

31. Iron (II) transport via ABC system
   ATP [cytosol] + H2O [cytosol] + Fe2+ [extracellular space] => ADP [cytosol] + Fe2+ [cytosol] + H+ [cytosol] + Phosphate [cytosol]
   Genes: obgE or feoB or (CP978_RS29945 and CP978_RS29950)

32. Iron (III) transport via ABC system, EC 3.6.3.30
   ATP [cytosol] + H2O [cytosol] + Fe3+ [extracellular space] => ADP [cytosol] + Fe3+ [cytosol] + H+ [cytosol] + Phosphate [cytosol]
   Genes: CP978_RS29945 and CP978_RS29950

33. D-fructose transport via PEP:Pyr PTS
   Phosphoenolpyruvate [cytosol] + D-Fructose [extracellular space] => D-Fructose 1-phosphate [cytosol] + Pyruvate [cytosol]
   Genes: CP978_RS14930 or (ptsP and CP978_RS14930 and CP978_RS25265)

34. D-fructose transport in via proton symport (periplasm)
   D-Fructose [periplasm] + H+ [periplasm] => D-Fructose [cytosol] + H+ [cytosol]
   Genes: CP978_RS24095

35. Fumarate reversible transport via symport
   Fumarate [extracellular space] + H+ [extracellular space] <=> Fumarate [cytosol] + H+ [cytosol]
   Genes: CP978_RS03230 or CP978_RS23350

36. D-galactonate transport via proton symport, reversible
   D-Galactonate [extracellular space] + H+ [extracellular space] <=> D-Galactonate [cytosol] + H+ [cytosol]
   Genes: CP978_RS17795

37. D galactose transport in via proton symport
   D-Galactose [extracellular space] + H+ [extracellular space] => D-Galactose [cytosol] + H+ [cytosol]
   Genes: CP978_RS00980 or WP_079162092.1

38. Galactitol transport via PEP:Pyr PTS
   Phosphoenolpyruvate [cytosol] + Galactitol [extracellular space] => Galactitol 1-phosphate [cytosol] + Pyruvate [cytosol]

39. D-galacturonate transport via proton symport, reversible
   D-Galacturonate [extracellular space] + H+ [extracellular space] <=> D-Galacturonate [cytosol] + H+ [cytosol]

40. D-glucosamine transport via PEP:Pyr PTS
   Phosphoenolpyruvate [cytosol] + D-Glucosamine [extracellular space] => D-Glucosamine 6-phosphate [cytosol] + Pyruvate [cytosol]
   Genes: ptsP and CP978_RS13440 and CP978_RS25265

41. D-glucose transport via ABC system, EC 3.6.3.17
   ATP [cytosol] + H2O [cytosol] + D-Glucose [extracellular space] => ADP [cytosol] + D-Glucose [cytosol] + H+ [cytosol] + Phosphate [cytosol]
   Genes: CP978_RS08170 and CP978_RS09135 and CP978_RS22545

42. D-glucose transport via PEP:Pyr PTS
   Phosphoenolpyruvate [cytosol] + D-Glucose [extracellular space] => D-Glucose 6-phosphate [cytosol] + Pyruvate [cytosol]
   Genes: CP978_RS06585 or (CP978_RS06585 and CP978_RS13435)

43. L-glutamine transport via ABC system, EC 3.6.3.21
   ATP [cytosol] + H2O [cytosol] + L-Glutamine [extracellular space] => ADP [cytosol] + L-Glutamine [cytosol] + H+ [cytosol] + Phosphate [cytosol]
   Genes: (ehuC and CP978_RS22705 and CP978_RS22695) or (CP978_RS09520 and CP978_RS24925 and CP978_RS24935 and CP978_RS24940)

44. L-glutamate transport via ABC system, EC 3.6.3.21
   ATP [cytosol] + H2O [cytosol] + L-Glutamate [extracellular space] => ADP [cytosol] + L-Glutamate [cytosol] + H+ [cytosol] + Phosphate [cytosol]
   Genes: CP978_RS09005 and CP978_RS09010

45. L glutamate transport via proton symport  reversible
   L-Glutamate [extracellular space] + H+ [extracellular space] <=> L-Glutamate [cytosol] + H+ [cytosol]
   Genes: CP978_RS03230

46. Glucan transport via ATP transporter
   ATP [cytosol] + H2O [cytosol] + Beta-1,3/1,4-glucan (Barley, n=6, Glc beta1->3,4 Glc) [extracellular space] => ADP [cytosol] + H+ [cytosol] + Phosphate [cytosol] + Beta-1,3/1,4-glucan (Barley, n=6, Glc beta1->3,4 Glc) [cytosol]

47. Glucan transport via ATP transporter
   ATP [cytosol] + H2O [cytosol] + Beta-1,3/1,4-glucan (Barley, n=4, Glc beta1->3,4 Glc) [extracellular space] => ADP [cytosol] + H+ [cytosol] + Phosphate [cytosol] + Beta-1,3/1,4-glucan (Barley, n=4, Glc beta1->3,4 Glc) [cytosol]

48. Glycine betaine transport via ABC system
   ATP [cytosol] + H2O [cytosol] + Glycine betaine [extracellular space] => ADP [cytosol] + Glycine betaine [cytosol] + H+ [cytosol] + Phosphate [cytosol]
   Genes: (CP978_RS07690 and CP978_RS07695 and CP978_RS30175) or (CP978_RS04535 and CP978_RS26255 and CP978_RS26265 and CP978_RS26290)

49. Glycine betaine transport via proton symport, reversible
   Glycine betaine [extracellular space] + H+ [extracellular space] <=> Glycine betaine [cytosol] + H+ [cytosol]

50. Sn-Glycerol 3-phosphate transport via ABC system, EC 3.6.3.20
   ATP [cytosol] + H2O [cytosol] + Glycerol 3-phosphate [extracellular space] => ADP [cytosol] + Glycerol 3-phosphate [cytosol] + H+ [cytosol] + Phosphate [cytosol]
   Genes: (CP978_RS28715 and CP978_RS28725 and WP_043449696.1) or (CP978_RS02295 and CP978_RS09185 and CP978_RS15935 and CP978_RS27750) or (CP978_RS05415 and CP978_RS08170 and CP978_RS13050 and CP978_RS28045)

51. Glycerol transport via uniport (facilitated diffusion)
   Glycerol [extracellular space] => Glycerol [cytosol]
   Genes: CP978_RS07915

52. Hexanesulfonate transport via ABC system
   ATP [cytosol] + H2O [cytosol] + Hexanesulfonate [extracellular space] => ADP [cytosol] + H+ [cytosol] + Phosphate [cytosol] + Hexanesulfonate [cytosol]

53. L histidine reversible transport via proton symport
   H+ [extracellular space] + L-Histidine [extracellular space] <=> H+ [cytosol] + L-Histidine [cytosol]
   Genes: CP978_RS30015

54. Hydroquinone transport inout via proton symport
   H+ [extracellular space] + Hydroquinone [extracellular space] <=> H+ [cytosol] + Hydroquinone [cytosol]

55. Inosine transport in via proton symport
   H+ [extracellular space] + Inosine [extracellular space] => H+ [cytosol] + Inosine [cytosol]
   Genes: CP978_RS00885

56. Isethionate transport via ABC system
   ATP [cytosol] + H2O [cytosol] + Isethionate [extracellular space] => ADP [cytosol] + H+ [cytosol] + Phosphate [cytosol] + Isethionate [cytosol]

57. L LACt3
   L-Lactate [cytosol] + H+ [extracellular space] => H+ [cytosol] + L-Lactate [extracellular space]
   Genes: CP978_RS26400

58. Laminoribiose transport via ABC-transporter
   ATP [cytosol] + H2O [cytosol] + Laminaribiose [extracellular space] => ADP [cytosol] + H+ [cytosol] + Phosphate [cytosol] + Laminaribiose [cytosol]

59. L lysine transport out via proton antiport reversible
   L-Lysine [cytosol] + H+ [extracellular space] => H+ [cytosol] + L-Lysine [extracellular space]
   Genes: leuE

60. L malate reversible transport via proton symport
   H+ [extracellular space] + L-Malate [extracellular space] <=> H+ [cytosol] + L-Malate [cytosol]
   Genes: CP978_RS03230 or CP978_RS23350

61. Maltose transport via ABC system, EC 3.6.3.19
   ATP [cytosol] + H2O [cytosol] + Maltose [extracellular space] => ADP [cytosol] + H+ [cytosol] + Maltose [cytosol] + Phosphate [cytosol]
   Genes: (CP978_RS08170 and CP978_RS09135 and CP978_RS22545) or (CP978_RS10710 and CP978_RS10715 and CP978_RS27740)

62. MALTHPabc
   ATP [cytosol] + H2O [cytosol] + Maltoheptaose [extracellular space] => ADP [cytosol] + H+ [cytosol] + Maltoheptaose [cytosol] + Phosphate [cytosol]
   Genes: CP978_RS08170 and CP978_RS09135 and CP978_RS22545

63. Maltose transport via PEP:Pyr PTS
   Phosphoenolpyruvate [cytosol] + Maltose [extracellular space] => Maltose 6'-phosphate [cytosol] + Pyruvate [cytosol]

64. Mannobiose transport via ABC transporter
   ATP [cytosol] + H2O [cytosol] + Mannobiose (beta-1,4) [extracellular space] => ADP [cytosol] + H+ [cytosol] + Phosphate [cytosol] + Mannobiose (beta-1,4) [cytosol]
   Genes: CP978_RS30040 and CP978_RS30045 and CP978_RS30050 and CP978_RS30055 and CP978_RS30035

65. Mannotriose transport via ABC transporter
   ATP [cytosol] + H2O [cytosol] + Mannotriose (beta-1,4) [extracellular space] => ADP [cytosol] + H+ [cytosol] + Phosphate [cytosol] + Mannotriose (beta-1,4) [cytosol]
   Genes: CP978_RS30040 and CP978_RS30045 and CP978_RS30050 and CP978_RS30055 and CP978_RS30035

66. Mannotetraose transport via ABC transporter
   ATP [cytosol] + H2O [cytosol] + Mannotetraose [extracellular space] => ADP [cytosol] + H+ [cytosol] + Phosphate [cytosol] + Mannotetraose [cytosol]
   Genes: CP978_RS30040 and CP978_RS30045 and CP978_RS30050 and CP978_RS30055 and CP978_RS30035

67. Magnesium transport in/out via permease (no H+)
   Magnesium [extracellular space] => Magnesium [cytosol]
   Genes: CP978_RS22140 or CP978_RS22155

68. Sodium proton antiporter (H:NA is 2)
   Sodium [cytosol] + 2 H+ [extracellular space] => 2 H+ [cytosol] + Sodium [extracellular space]
   Genes: nhaA

69. Nickel transport via ABC system, EC 3.6.3.24
   ATP [cytosol] + H2O [cytosol] + Nickel [extracellular space] => ADP [cytosol] + H+ [cytosol] + Nickel [cytosol] + Phosphate [cytosol]
   Genes: WP_043444714.1

70. Nitrite transport out via proton antiport
   Nitrite [cytosol] + H+ [extracellular space] => H+ [cytosol] + Nitrite [extracellular space]

71. Nitrate transport in via nitrite antiport
   Nitrite [cytosol] + Nitrate [extracellular space] => Nitrate [cytosol] + Nitrite [extracellular space]
   Genes: CP978_RS33925

72. O-antigen unit (O5) translocase
   H+ [periplasm] + Undecaprenyl diphosphate galactose-rhamnose-mannose-abequose-acetyl [cytosol] => H+ [cytosol] + Undecaprenyl diphosphate galactose-rhamnose-mannose-abequose-acetyl [periplasm]

73. O-antigen unit (O5) translocase
   Undecaprenyl diphosphate galactose-rhamnose-mannose-abequose-acetyl [periplasm] => Undecaprenyl diphosphate galactose-rhamnose-mannose-abequose-acetyl [extracellular space]

74. Pdima translocase
   Phthiocerol dimycocerosate A (Mtb) [cytosol] => Phthiocerol dimycocerosate A (Mtb) [extracellular space]

75. Phosphate transport via ABC system, EC 3.6.3.27
   ATP [cytosol] + H2O [cytosol] + Phosphate [extracellular space] => ADP [cytosol] + H+ [cytosol] + 2 Phosphate [cytosol]
   Genes: pstB or WP_043449132.1

76. L-proline transport via ABC system
   ATP [cytosol] + H2O [cytosol] + L-Proline [extracellular space] => ADP [cytosol] + H+ [cytosol] + Phosphate [cytosol] + L-Proline [cytosol]
   Genes: CP978_RS04535 and CP978_RS26255 and CP978_RS26265 and CP978_RS26290

77. Putrescine transport via ABC system, EC 3.6.3.31
   ATP [cytosol] + H2O [cytosol] + Putrescine [extracellular space] => ADP [cytosol] + H+ [cytosol] + Phosphate [cytosol] + Putrescine [cytosol]
   Genes: (CP978_RS00925 and CP978_RS24380 and CP978_RS24390 and CP978_RS00915) or (CP978_RS00925 and CP978_RS28700 and CP978_RS28705 and CP978_RS28695) or (CP978_RS24395 and CP978_RS00920 and CP978_RS06860 and WP_079162471.1)

78. Agmatine/putrescine antiporter (periplasm)
   Putrescine [cytosol] + Agmatine [periplasm] <=> Agmatine [cytosol] + Putrescine [periplasm]

79. Raffinose transport in via proton symport
   H+ [extracellular space] + Raffinose [extracellular space] => H+ [cytosol] + Raffinose [cytosol]

80. Salicin transport via PEP:Pyr PTS
   Phosphoenolpyruvate [cytosol] + Salicin [extracellular space] => Pyruvate [cytosol] + Salicin 6-phosphate [cytosol]
   Genes: CP978_RS06585 and ptsP and CP978_RS25265

81. SKMt2
   H+ [extracellular space] + Shikimate [extracellular space] <=> H+ [cytosol] + Shikimate [cytosol]
   Genes: CP978_RS32985

82. Sulfate transport in via proton symport
   H+ [extracellular space] + Sulfate [extracellular space] => H+ [cytosol] + Sulfate [cytosol]
   Genes: CP978_RS04870

83. Spermidine transport via ABC system, EC 3.6.3.31
   ATP [cytosol] + H2O [cytosol] + Spermidine [extracellular space] => ADP [cytosol] + H+ [cytosol] + Phosphate [cytosol] + Spermidine [cytosol]
   Genes: (CP978_RS00925 and CP978_RS28700 and CP978_RS28705 and CP978_RS28695) or (CP978_RS24395 and CP978_RS00920 and CP978_RS06860 and WP_079162471.1)

84. Sulfur diffusion
   Sulfur [extracellular space] <=> Sulfur [cytosol]
   Genes: none (spontaneous)

85. Sulfoacetate transport via ABC system
   ATP [cytosol] + H2O [cytosol] + Sulfoacetate [extracellular space] => ADP [cytosol] + H+ [cytosol] + Phosphate [cytosol] + Sulfoacetate [cytosol]

86. Taurine transport via ABC system, EC 3.6.3.36
   ATP [cytosol] + H2O [cytosol] + Taurine [extracellular space] => ADP [cytosol] + H+ [cytosol] + Phosphate [cytosol] + Taurine [cytosol]
   Genes: CP978_RS02400 and CP978_RS02405 and CP978_RS02410

87. L threonine reversible transport via proton symport
   H+ [extracellular space] + L-Threonine [extracellular space] <=> H+ [cytosol] + L-Threonine [cytosol]
   Genes: CP978_RS18875

88. Trehalose  transport via ABC system
   ATP [cytosol] + H2O [cytosol] + Trehalose [extracellular space] => ADP [cytosol] + H+ [cytosol] + Phosphate [cytosol] + Trehalose [cytosol]
   Genes: CP978_RS08170 and CP978_RS09135 and CP978_RS22545

89. Uracil transport in via proton symport
   H+ [extracellular space] + Uracil [extracellular space] => H+ [cytosol] + Uracil [cytosol]
   Genes: CP978_RS26970 or CP978_RS06835

90. Urate permease
   H+ [extracellular space] + Urate [extracellular space] <=> H+ [cytosol] + Urate [cytosol]

91. Xylotriose ABC transport
   ATP [cytosol] + H2O [cytosol] + Xylotriose [extracellular space] => ADP [cytosol] + H+ [cytosol] + Phosphate [cytosol] + Xylotriose [cytosol]

92. D-xylose transport via ABC system
   ATP [cytosol] + H2O [cytosol] + D-Xylose [extracellular space] => ADP [cytosol] + H+ [cytosol] + Phosphate [cytosol] + D-Xylose [cytosol]
   Genes: (rhaS and CP978_RS04480 and CP978_RS27215) or (CP978_RS08170 and CP978_RS09135 and CP978_RS22545) or (CP978_RS26040 and CP978_RS26050 and CP978_RS20980)

93. Oligo-xylan ABC transport
   ATP [cytosol] + H2O [cytosol] + Xylan (4 backbone units, 1 glcur side chain) [extracellular space] => ADP [cytosol] + H+ [cytosol] + Phosphate [cytosol] + Xylan (4 backbone units, 1 glcur side chain) [cytosol]

94. Xylobiose ABC transport
   ATP [cytosol] + H2O [cytosol] + Xylobiose [extracellular space] => ADP [cytosol] + H+ [cytosol] + Phosphate [cytosol] + Xylobiose [cytosol]

95. D-xylose transport in via proton symport
   H+ [extracellular space] + D-Xylose [extracellular space] => H+ [cytosol] + D-Xylose [cytosol]
   Genes: CP978_RS00980

96. Cadminum transport out via antiport
   Cadmium [cytosol] + H+ [extracellular space] + Potassium [extracellular space] => H+ [cytosol] + Potassium [cytosol] + Cadmium [extracellular space]
   Genes: CP978_RS06180

97. NAKtr
   Potassium [cytosol] + Sodium [extracellular space] => Sodium [cytosol] + Potassium [extracellular space]
   Genes: CP978_RS26705

98. Potassium ABC transporter, EC 3.6.3.12
   ATP [cytosol] + H2O [cytosol] + Potassium [extracellular space] => ADP [cytosol] + H+ [cytosol] + Potassium [cytosol] + Phosphate [cytosol]
   Genes: CP978_RS05240 and kdpB and kdpA

99. Zinc transport out via antiport
   Zinc [cytosol] + H+ [extracellular space] + Potassium [extracellular space] => H+ [cytosol] + Potassium [cytosol] + Zinc [extracellular space]
   Genes: CP978_RS06180

100. Zinc transport via ABC system, EC 3.6.3.5
   ATP [cytosol] + H2O [cytosol] + Zinc [extracellular space] => ADP [cytosol] + H+ [cytosol] + Phosphate [cytosol] + Zinc [cytosol]
   Genes: CP978_RS11720 and CP978_RS11730 and ettA

101. Copper transport via ABC system, EC 3.6.3.4
   ATP [cytosol] + H2O [cytosol] + Cu2+ [extracellular space] => ADP [cytosol] + Cu2+ [cytosol] + H+ [cytosol] + Phosphate [cytosol]
   Genes: CP978_RS12735

102. Copper export via ATPase, EC 3.6.3.4
   ATP [cytosol] + Cu2+ [cytosol] + H2O [cytosol] => ADP [cytosol] + H+ [cytosol] + Phosphate [cytosol] + Cu2+ [extracellular space]
   Genes: CP978_RS12735 or WP_043448805.1

103. D-ribose transport via ABC system, EC 3.6.3.17
   ATP [cytosol] + H2O [cytosol] + D-Ribose [extracellular space] => ADP [cytosol] + H+ [cytosol] + Phosphate [cytosol] + D-Ribose [cytosol]
   Genes: (CP978_RS04480 and CP978_RS12760 and rbsD) or (CP978_RS08170 and CP978_RS09135 and CP978_RS22545)

104. D ribose transport out via ABC system
   ATP [cytosol] + H2O [cytosol] + D-Ribose [cytosol] => ADP [cytosol] + H+ [cytosol] + Phosphate [cytosol] + D-Ribose [extracellular space]
   Genes: CP978_RS04480 and CP978_RS12760 and rbsD

Genes: CP978_RS12485, ptsP, CP978_RS13440, CP978_RS25265, CP978_RS00885, CP978_RS13045, CP978_RS28720, CP978_RS28045, CP978_RS00980, CP978_RS06585, CP978_RS31870, CP978_RS02965, CP978_RS15515, WP_043448324.1, CP978_RS06180, CP978_RS30040, CP978_RS30045, CP978_RS30050, CP978_RS30055, CP978_RS30035, CP978_RS04535, CP978_RS26255, CP978_RS26265, CP978_RS26290, CP978_RS22155, CP978_RS28190, CP978_RS12735, WP_043448805.1, WP_043443566.1, CP978_RS21980, WP_043447459.1, WP_052454638.1, obgE, feoB, CP978_RS29945, CP978_RS29950, CP978_RS14930, CP978_RS24095, CP978_RS03230, CP978_RS23350, CP978_RS17795, WP_079162092.1, CP978_RS08170, CP978_RS09135, CP978_RS22545, CP978_RS13435, ehuC, CP978_RS22705, CP978_RS22695, CP978_RS09520, CP978_RS24925, CP978_RS24935, CP978_RS24940, CP978_RS09005, CP978_RS09010, CP978_RS07690, CP978_RS07695, CP978_RS30175, CP978_RS28715, CP978_RS28725, WP_043449696.1, CP978_RS02295, CP978_RS09185, CP978_RS15935, CP978_RS27750, CP978_RS05415, CP978_RS13050, CP978_RS07915, CP978_RS30015, CP978_RS05240, kdpB, kdpA, CP978_RS26400, leuE, CP978_RS10710, CP978_RS10715, CP978_RS27740, CP978_RS22140, CP978_RS26705, nhaA, WP_043444714.1, CP978_RS33925, pstB, WP_043449132.1, CP978_RS00925, CP978_RS24380, CP978_RS24390, CP978_RS00915, CP978_RS28700, CP978_RS28705, CP978_RS28695, CP978_RS24395, CP978_RS00920, CP978_RS06860, WP_079162471.1, CP978_RS04480, CP978_RS12760, rbsD, CP978_RS32985, CP978_RS04870, CP978_RS02400, CP978_RS02405, CP978_RS02410, CP978_RS18875, CP978_RS26970, CP978_RS06835, rhaS, CP978_RS27215, CP978_RS26040, CP978_RS26050, CP978_RS20980, CP978_RS11720, CP978_RS11730, ettA

Subsystem: Transport